Glycine, serine, alanine, and threonine metabolism in Bermanella marisrubri RED65
Subsystem of EMBL GEMs Bermanella marisrubri RED65, a genome-scale metabolic model of Bermanella marisrubri RED65. It holds 3 reactions and 2 genes.
The model file names no subsystems; reactions are grouped by the subsystem or pathway that their identifiers have in BiGG, VMH, KEGG or MetaCyc, so a group may be only a fragment of its pathway.

1. HSDx, EC 1.1.1.3
   L-Homoserine + Nicotinamide adenine dinucleotide <=> L-Aspartate 4-semialdehyde + H+ + Nicotinamide adenine dinucleotide - reduced  (cytosol)
   Genes: WP_007016497.1

2. L-allo-Threonine Aldolase, EC 4.1.2.5
   L-Allo-threonine => Acetaldehyde + Glycine  (cytosol)
   Genes: WP_007018219.1

3. Threonine aldolase, EC 4.1.2.5
   L-Threonine => Acetaldehyde + Glycine  (cytosol)
   Genes: WP_007018219.1